MapMan bin: Nutrient uptake > phosphorus assimilation > phosphate signalling
Species: Saccharum spontaneum
Database: MapMan bin assignment (PLAZA 5.0)
Identifier: 25.3.1
Parent bin: Nutrient uptake > phosphorus assimilation
Child terms with annotated genes: Nutrient uptake > phosphorus assimilation > phosphate signalling > transcription factor (PHR1) (7); Nutrient uptake > phosphorus assimilation > phosphate signalling > regulatory protein (SPX) (20)

Nutrient uptake > phosphorus assimilation > phosphate signalling > transcription factor (PHR1) (7):
- Sspon.01G0008780-2P
- Sspon.02G0019770-2B
- Sspon.01G0008780-1A
- Sspon.01G0008780-2B
- Sspon.02G0019770-1A
- Sspon.02G0019770-4D
- Sspon.01G0008780-3D

Nutrient uptake > phosphorus assimilation > phosphate signalling > regulatory protein (SPX) (20):
- Sspon.03G0013600-3C
- Sspon.03G0013600-2B
- Sspon.01G0031630-2B
- Sspon.01G0011980-1A
- Sspon.01G0017310-2B
- Sspon.04G0015470-1P
- Sspon.01G0031630-1A
- Sspon.01G0011980-2C
- Sspon.04G0015470-4D
- Sspon.08G0020020-1B
- Sspon.04G0015470-4P
- Sspon.04G0015470-2P
- Sspon.01G0017310-3C
- Sspon.03G0013600-1A
- Sspon.04G0015470-3P
- Sspon.01G0017310-4D
- Sspon.01G0031630-3D
- Sspon.04G0015470-3C
- Sspon.01G0017310-1A
- Sspon.04G0015470-1A
